A KEGG organism pathway
Organism: Staphylococcus kloosii (Prokaryotes > Bacteria > Bacilli > Staphylococcus)
Genes are placed on KEGG's reference pathway by orthology. The organism may not use every step.

Reactions
3-Oxopropanoate => Acetyl-CoA. 3-Oxopropanoate + CoA + NAD+ <=> Acetyl-CoA + CO2 + NADH + H+ (R00705, EC 1.2.1.18, 1.2.1.27). Catalysed by malonate-semialdehyde dehydrogenase (acetylating) / methylmalonate-semialdehyde dehydrogenase: mmsA (C7J89_01160).
3-Oxopropanoate => Acetyl-CoA. 3-Oxopropanoate + CoA + NADP+ <=> Acetyl-CoA + CO2 + NADPH + H+ (R00706, EC 1.2.1.18). Catalysed by malonate-semialdehyde dehydrogenase (acetylating) / methylmalonate-semialdehyde dehydrogenase: mmsA.
Oxaloacetate + Propanoyl-CoA <=> 2-Methylcitrate. 2-Methylcitrate + CoA <=> Propanoyl-CoA + Oxaloacetate + H2O (R00931, EC 2.3.3.5). Catalysed by 2-methylcitrate synthase: C7J89_07450.
(Z)-But-2-ene-1,2,3-tricarboxylate <=> (2S,3R)-3-Hydroxybutane-1,2,3-tricarboxylate. (2S,3R)-3-Hydroxybutane-1,2,3-tricarboxylate <=> (Z)-But-2-ene-1,2,3-tricarboxylate + H2O (R04425, EC 4.2.1.99). Catalysed by aconitate hydratase A / 2-methylisocitrate dehydratase: acnA (C7J89_09070).
Propanoyl-CoA <=> Propionyladenylate. Propionyladenylate + CoA <=> AMP + Propanoyl-CoA (R00926, EC 6.2.1.1). Catalysed by acetyl-CoA synthetase: C7J89_00675, C7J89_07250.
Propionyladenylate <=> Propanoate. ATP + Propanoate <=> Diphosphate + Propionyladenylate (R01354, EC 6.2.1.1). Catalysed by acetyl-CoA synthetase: C7J89_00675, C7J89_07250.
Propanoyl phosphate <=> Propanoyl-CoA. Propanoyl-CoA + Orthophosphate <=> Propanoyl phosphate + CoA (R00921, EC 2.3.1.8). Catalysed by phosphate acetyltransferase: pta (C7J89_12505).
Thiamin diphosphate + 2-Oxobutanoate => 2-(alpha-Hydroxypropyl)thiamine diphosphate. 2-Oxobutanoate + Thiamin diphosphate <=> 2-(alpha-Hydroxypropyl)thiamine diphosphate + CO2 (R10996, EC 1.2.4.4). Catalysed by 2-oxoisovalerate dehydrogenase E1 component subunit alpha: C7J89_08290; 2-oxoisovalerate dehydrogenase E1 component subunit beta: C7J89_08295.
2-(alpha-Hydroxypropyl)thiamine diphosphate + Enzyme N6-(lipoyl)lysine <=> Enzyme N6-(S-propyldihydrolipoyl)lysine + Thiamin diphosphate (R10997, EC 1.2.4.4). Catalysed by 2-oxoisovalerate dehydrogenase E1 component subunit alpha: C7J89_08290; 2-oxoisovalerate dehydrogenase E1 component subunit beta: C7J89_08295.
Enzyme N6-(S-propyldihydrolipoyl)lysine => Enzyme N6-(dihydrolipoyl)lysine + Propanoyl-CoA. Propanoyl-CoA + Enzyme N6-(dihydrolipoyl)lysine <=> CoA + Enzyme N6-(S-propyldihydrolipoyl)lysine (R10998, EC 2.3.1.168). Catalysed by 2-oxoisovalerate dehydrogenase E2 component (dihydrolipoyl transacylase): C7J89_08300.
Enzyme N6-(dihydrolipoyl)lysine => Enzyme N6-(lipoyl)lysine. Enzyme N6-(dihydrolipoyl)lysine + NAD+ <=> Enzyme N6-(lipoyl)lysine + NADH + H+ (R07618, EC 1.8.1.4). Catalysed by dihydrolipoyl dehydrogenase: lpdA (C7J89_08285), lpdA (C7J89_10245).
Propanoate <=> Propanoyl-CoA. Acetyl-CoA + Propanoate <=> Acetate + Propanoyl-CoA (R00928, EC 2.8.3.1). Catalysed by propionate CoA-transferase: C7J89_02695.
Propanoate <=> Propanoyl phosphate. ATP + Propanoate <=> ADP + Propanoyl phosphate (R01353, EC 2.7.2.1). Catalysed by acetate kinase: C7J89_07370.
Propenoyl-CoA => Propanoyl-CoA. Propanoyl-CoA + NADP+ <=> Propenoyl-CoA + NADPH + H+ (R00919, EC 1.3.1.-). Catalysed by acrylyl-CoA reductase (NADPH): C7J89_04245.
beta-Alanine <=> 3-Oxopropanoate. beta-Alanine + 2-Oxoglutarate <=> 3-Oxopropanoate + L-Glutamate (R00908, EC 2.6.1.19). Catalysed by 4-aminobutyrate aminotransferase / (S)-3-amino-2-methylpropionate transaminase / 5-aminovalerate transaminase: C7J89_02970.
Acetyl-CoA => Malonyl-CoA. ATP + Acetyl-CoA + HCO3- <=> ADP + Orthophosphate + Malonyl-CoA (R00742, EC 6.4.1.2). Catalysed by acetyl-CoA carboxylase, biotin carboxylase subunit: C7J89_07870, accC (C7J89_08245); acetyl-CoA carboxylase carboxyl transferase subunit alpha: C7J89_07430; acetyl-CoA carboxylase carboxyl transferase subunit beta: C7J89_07425; acetyl-CoA carboxylase biotin carboxyl carrier protein: C7J89_07865, accB (C7J89_08240).
(S)-Methylmalonate semialdehyde => Propanoyl-CoA. (S)-Methylmalonate semialdehyde + CoA + NAD+ <=> Propanoyl-CoA + CO2 + NADH + H+ (R00935, EC 1.2.1.27). Catalysed by malonate-semialdehyde dehydrogenase (acetylating) / methylmalonate-semialdehyde dehydrogenase: mmsA.
Succinate <=> Succinyl-CoA. ATP + Succinate + CoA <=> ADP + Orthophosphate + Succinyl-CoA (R00405, EC 6.2.1.5). Catalysed by succinyl-CoA synthetase alpha subunit: C7J89_09560; succinyl-CoA synthetase beta subunit: C7J89_09565.
2-Hydroxybutanoic acid <=> 2-Oxobutanoate. 2-Hydroxybutanoic acid + NAD+ <=> 2-Oxobutanoate + NADH + H+ (R01000, EC 1.1.1.27). Catalysed by L-lactate dehydrogenase: C7J89_07105, C7J89_12565.
(S)-Lactate <=> Lactoyl-CoA. Lactoyl-CoA + Propanoate <=> (S)-Lactate + Propanoyl-CoA (R01449, EC 2.8.3.1). Catalysed by propionate CoA-transferase: C7J89_02695.

This pathway is Propanoate metabolism - Staphylococcus kloosii.
KEGG pathway skl00640
Class: Metabolism > Carbohydrate metabolism
